L-tyrosine biosynthesis in Deinococcus hopiensis KR-140

Class: Amino-acid biosynthesis. Proteins placed by automatic annotation (unreviewed entries).

Sub-pathway: (4-hydroxyphenyl)pyruvate from prephenate (NAD(+) route)
Step 1 of 1: prephenate dehydrogenase (EC 1.3.1.12). Genes: SAMN00790413_01284 (A0A1W1VFC5)
  prephenate + NAD(+) = 3-(4-hydroxyphenyl)pyruvate + CO2 + NADH [RHEA:13869]
